Organism: Spinacia oleracea
Source: PlantRegMap
Method: promoter scan with the factor's binding motif, no further support

Genes with the motif in their promoter (350):
Sp_071581z2492 Sp_094270_jera Sp_122200_qpmc Sp_161360_ixfe Sp_121651z4614 Sp_081700_neck Sp_107070_supy Sp_202411z11213 Sp_133741z5106 Sp_156101z6257 Sp_077020_wgsx Sp_080450_iheh Sp_201320_zjcc Sp_169001z7412 Sp_208541z14257 Sp_085430_zyef Sp_059950_aqse Sp_022490_rtjp Sp_199041z10740 Sp_009911z515 Sp_195860_qrxp Sp_209171z15848 Sp_122810_nkju Sp_162921z6723 Sp_198720_xhwm
Sp_058220_eheh Sp_169291z7423 Sp_067960_onsg Sp_209601z16367 Sp_172990_tgao Sp_157301z6332 Sp_204010_xyhu Sp_051570_gnyk Sp_083390_ziun Sp_171851z7681 Sp_147050_rjhg Sp_209261z16023 Sp_124750_mwcf Sp_165830_niny Sp_092961z3320 Sp_147500_iyrj Sp_084060_yiuy Sp_199581z10857 Sp_195420_jrtc Sp_118370_wtnw Sp_079480_oxzz Sp_187961z9230 Sp_148590_gofh Sp_085210_mwkt Sp_156101z6256
Sp_150031z5899 Sp_179010_tzkr Sp_208391z13825 Sp_104821z3793 Sp_026001z1005 Sp_133281z5088 Sp_144971z5615 Sp_024690_njhx Sp_029961z1107 Sp_207061z12135 Sp_074810_agcn Sp_208781z14996 Sp_102500_ntna Sp_148520_mrgi Sp_046590_kwap Sp_036500_ywnu Sp_049681z1814 Sp_079200_fszy Sp_107730_pqgi Sp_034351z1334 Sp_117430_fgtx Sp_174681z7911 Sp_080700_zefd Sp_207221z12147 Sp_050350_ctax
Sp_041491z1560 Sp_102690_rzgp Sp_061720_qrku Sp_143580_fzor Sp_077191z2682 Sp_210331z16928 Sp_094610_rrzk Sp_006240_topm Sp_085920_amst Sp_075710_uypu Sp_089981z3163 Sp_209811z16588 Sp_029230_wtge Sp_057281z2065 Sp_204690_gjas Sp_034161z1288 Sp_193481z9981 Sp_136000_inqf Sp_130560_rugq Sp_158481z6443 Sp_197561z10577 Sp_163990_pnap Sp_073711z2576 Sp_054470_amyw Sp_165200_dsts
Sp_059650_orky Sp_144101z5564 Sp_185111z8956 Sp_209261z16027 Sp_122991z4677 Sp_122210_ccxr Sp_106430_ihaa Sp_157980_jaug Sp_137731z5265 Sp_110580_qepk Sp_145240_wcfy Sp_208581z14437 Sp_041960_mhso Sp_213330_zpuu Sp_117740_jdfy Sp_071870_jtgy Sp_153830_rdqx Sp_106060_rydh Sp_113530_ircr Sp_100840_hcdr Sp_197931z10603 Sp_143780_pjqp Sp_162880_asqk Sp_083360_hhnp Sp_110601z4123
Sp_097571z3503 Sp_127250_fgyr Sp_146270_izds Sp_116790_tknq Sp_107261z3939 Sp_209231z15962 Sp_095150_dupf Sp_010410_znoq Sp_198761z10693 Sp_069310_fepq Sp_091510_upyf Sp_060550_ipgo Sp_045480_jxuu Sp_199581z10858 Sp_069171z2416 Sp_092130_xgsf Sp_118110_mtkq Sp_162400_ydym Sp_211961z17781 Sp_139210_aaht Sp_209101z15782 Sp_203230_owse Sp_179780_fscp Sp_156910_quwj Sp_200120_yeti
Sp_075451z2652 Sp_209351z16171 Sp_177230_fsqe Sp_190821z9685 Sp_005290_yuzh Sp_124440_spqs Sp_117700_jczg Sp_208181z13069 Sp_029010_hnyh Sp_139840_dtfd Sp_123140_ronx Sp_118951z4519 Sp_004481z147 Sp_068281z2388 Sp_143820_hjdw Sp_103130_jckz Sp_021550_mfzg Sp_121230_cwzn Sp_015770_nwrs Sp_208571z14386 Sp_137660_xoyy Sp_137480_rarz Sp_185690_hpnh Sp_105730_ipcc Sp_124441z4712
Sp_081791z2889 Sp_104000_duks Sp_208691z14740 Sp_208981z15539 Sp_039430_uhrk Sp_044320_gkjn Sp_046660_mmdi Sp_178950_frua Sp_048600_umxt Sp_022720_jixd Sp_147030_inky Sp_079771z2768 Sp_198220_ahji Sp_158760_cxek Sp_074400_frcw Sp_165860_coet Sp_100470_zico Sp_030340_kegc Sp_092910_waka Sp_044760_qkyg Sp_097570_onxt Sp_042820_oddy Sp_120340_euix Sp_158850_ueym Sp_210431z17059
Sp_090990_asmn Sp_007290_psnh Sp_052860_eyck Sp_209971z16714 Sp_199211z10768 Sp_044911z1690 Sp_145150_ityx Sp_212360_djhk Sp_208581z14435 Sp_209871z16647 Sp_184101z8833 Sp_149961z5896 Sp_134200_uqix Sp_108540_sgte Sp_202500_dytg Sp_113941z4326 Sp_098050_cexi Sp_017240_ieoe Sp_192690_agzp Sp_018690_seux Sp_083010_wazq Sp_121460_jegf Sp_150810_jmto Sp_021381z876 Sp_000650_mghs
Sp_078170_egxj Sp_039020_guqe Sp_136460_ifgx Sp_080811z2817 Sp_122070_ecfu Sp_094850_pxmm Sp_151840_riyp Sp_008820_ozdi Sp_091610_hsio Sp_052110_owta Sp_208981z15538 Sp_037920_hhky Sp_086610_hdnu Sp_207890_eidr Sp_166831z7282 Sp_165801z7187 Sp_111150_majo Sp_208351z13758 Sp_189850_peju Sp_199771z10940 Sp_176320_kfpu Sp_094541z3385 Sp_152291z6009 Sp_078030_wunc Sp_188291z9256
Sp_033600_eriy Sp_204190_epcs Sp_156010_zahj Sp_089700_dihi Sp_073210_oakz Sp_102730_uexw Sp_135041z5153 Sp_077191z2684 Sp_123471z4687 Sp_174540_pitr Sp_171340_utjn Sp_001491z52 Sp_168340_wkjo Sp_102060_xtnp Sp_048700_pato Sp_069800_ofqf Sp_015300_mscx Sp_127870_gwmn Sp_053750_jfit Sp_049830_uzkz Sp_057520_nofo Sp_208351z13778 Sp_083461z2956 Sp_040980_dqnk Sp_140640_farf
Sp_022230_wrws Sp_171651z7615 Sp_212551z17995 Sp_174021z7855 Sp_165191z7154 Sp_119240_mmcg Sp_183181z8662 Sp_059410_hyud Sp_178101z8132 Sp_153020_aysj Sp_014980_nfhp Sp_103380_mzes Sp_093220_eacf Sp_079870_drhc Sp_177900_khdm Sp_166550_yjgg Sp_174770_gwqa Sp_096131z3440 Sp_076100_chnz Sp_208571z14372 Sp_023141z913 Sp_068440_zagn Sp_108800_ffzn Sp_124200_rigg Sp_168020_eyjs
Sp_180770_zkod Sp_142580_cksy Sp_132090_fjpm Sp_199581z10844 Sp_116541z4444 Sp_157161z6322 Sp_072841z2544 Sp_116321z4420 Sp_052440_gasq Sp_166611z7273 Sp_079120_mewq Sp_099200_enpz Sp_129290_senp Sp_176780_sfth Sp_147930_skaf Sp_040330_odjx Sp_069511z2423 Sp_208561z14309 Sp_184050_wums Sp_111160_erqu Sp_209211z15887 Sp_076520_xikz Sp_146900_ughz Sp_092880_djaj Sp_208071z12779
Sp_069320_zapz Sp_081840_fgzn Sp_107261z3938 Sp_184391z8908 Sp_208071z12770 Sp_058150_ijqr Sp_085910_nhpo Sp_084930_mini Sp_036350_jnui Sp_059430_zjkr Sp_110330_dpmd Sp_097031z3487 Sp_158811z6466 Sp_022700_ssji Sp_023710_rudc Sp_120750_anrz Sp_089450_rdgt Sp_040690_ztyh Sp_020750_smke Sp_096551z3451 Sp_210021z16789 Sp_131870_cuad Sp_073370_ggws Sp_208661z14642 Sp_191621z9746

Regulon: Sp_210810_kdsc targets
